Fatty acid biosynthesis in Pitta sordida

Class: Lipid metabolism. Proteins placed by automatic annotation (unreviewed entries).

Member: 3-hydroxyacyl-[acyl-carrier-protein] dehydratase (EC 4.2.1.59); 3-oxoacyl-[acyl-carrier-protein] reductase (EC 1.1.1.100); beta-ketoacyl-[acyl-carrier-protein] synthase I (EC 2.3.1.41); [acyl-carrier-protein] S-malonyltransferase (EC 2.3.1.39); enoyl-[acyl-carrier-protein] reductase (NADPH, Re-specific) (EC 1.3.1.39); enoyl-[acyl-carrier-protein] reductase (EC 1.3.1.104); oleoyl-[acyl-carrier-protein] hydrolase (EC 3.1.2.14); [acyl-carrier-protein] S-acetyltransferase (EC 2.3.1.38). Genes: Fasn (PITSOR_R14738, A0A851F3Q3)
  a (3R)-hydroxyacyl-[ACP] = a (2E)-enoyl-[ACP] + H2O [RHEA:13097]
  (3R)-hydroxydecanoyl-[ACP] = (2E)-decenoyl-[ACP] + H2O [RHEA:41860]
  a (3R)-hydroxyacyl-[ACP] + NADP(+) = a 3-oxoacyl-[ACP] + NADPH + H(+) [RHEA:17397]
  a fatty acyl-[ACP] + malonyl-[ACP] + H(+) = a 3-oxoacyl-[ACP] + holo-[ACP] + CO2 [RHEA:22836]
  holo-[ACP] + malonyl-CoA = malonyl-[ACP] + CoA [RHEA:41792]
  dodecanoyl-[ACP] + malonyl-[ACP] + H(+) = 3-oxotetradecanoyl-[ACP] + holo-[ACP] + CO2 [RHEA:41884]
  octanoyl-[ACP] + malonyl-[ACP] + H(+) = 3-oxodecanoyl-[ACP] + holo-[ACP] + CO2 [RHEA:41852]
  tetradecanoyl-[ACP] + malonyl-[ACP] + H(+) = 3-oxohexadecanoyl-[ACP] + holo-[ACP] + CO2 [RHEA:41900]
  decanoyl-[ACP] + malonyl-[ACP] + H(+) = 3-oxododecanoyl-[ACP] + holo-[ACP] + CO2 [RHEA:41868]
  hexanoyl-[ACP] + malonyl-[ACP] + H(+) = 3-oxooctanoyl-[ACP] + holo-[ACP] + CO2 [RHEA:41836]
  butanoyl-[ACP] + malonyl-[ACP] + H(+) = 3-oxohexanoyl-[ACP] + holo-[ACP] + CO2 [RHEA:41820]
  a 2,3-saturated acyl-[ACP] + NADP(+) = a (2E)-enoyl-[ACP] + NADPH + H(+) [RHEA:22564]
  (3R)-hydroxyhexadecanoyl-[ACP] = (2E)-hexadecenoyl-[ACP] + H2O [RHEA:41908]
  (2E)-butenoyl-[ACP] + NADPH + H(+) = butanoyl-[ACP] + NADP(+) [RHEA:41812]
  (3R)-hydroxybutanoyl-[ACP] = (2E)-butenoyl-[ACP] + H2O [RHEA:41808]
  (3R)-hydroxydodecanoyl-[ACP] = (2E)-dodecenoyl-[ACP] + H2O [RHEA:41876]
  3-oxobutanoyl-[ACP] + NADPH + H(+) = (3R)-hydroxybutanoyl-[ACP] + NADP(+) [RHEA:41804]
  3-oxohexadecanoyl-[ACP] + NADPH + H(+) = (3R)-hydroxyhexadecanoyl-[ACP] + NADP(+) [RHEA:41904]
  (3R)-hydroxytetradecanoyl-[ACP] = (2E)-tetradecenoyl-[ACP] + H2O [RHEA:41892]
  3-oxooctanoyl-[ACP] + NADPH + H(+) = (3R)-hydroxyoctanoyl-[ACP] + NADP(+) [RHEA:41840]
  (3R)-hydroxyhexanoyl-[ACP] = (2E)-hexenoyl-[ACP] + H2O [RHEA:41828]
  3-oxodecanoyl-[ACP] + NADPH + H(+) = (3R)-hydroxydecanoyl-[ACP] + NADP(+) [RHEA:41856]
  3-oxohexanoyl-[ACP] + NADPH + H(+) = (3R)-hydroxyhexanoyl-[ACP] + NADP(+) [RHEA:41824]
  hexadecanoyl-[ACP] + malonyl-[ACP] + H(+) = 3-oxooctadecanoyl-[ACP] + holo-[ACP] + CO2 [RHEA:41916]
  (3R)-hydroxyoctanoyl-[ACP] = (2E)-octenoyl-[ACP] + H2O [RHEA:41844]
  acetyl-[ACP] + malonyl-[ACP] + H(+) = 3-oxobutanoyl-[ACP] + holo-[ACP] + CO2 [RHEA:41800]
  3-oxotetradecanoyl-[ACP] + NADPH + H(+) = (3R)-hydroxytetradecanoyl-[ACP] + NADP(+) [RHEA:41888]
  (2E)-octenoyl-[ACP] + NADPH + H(+) = octanoyl-[ACP] + NADP(+) [RHEA:41848]
  (3R)-hydroxyoctadecanoyl-[ACP] = (2E)-octadecenoyl-[ACP] + H2O [RHEA:41924]
  3-oxododecanoyl-[ACP] + NADPH + H(+) = (3R)-hydroxydodecanoyl-[ACP] + NADP(+) [RHEA:41872]
  (2E)-tetradecenoyl-[ACP] + NADPH + H(+) = tetradecanoyl-[ACP] + NADP(+) [RHEA:41896]
  tetradecanoyl-[ACP] + H2O = tetradecanoate + holo-[ACP] + H(+) [RHEA:30123]
  (2E)-octadecenoyl-[ACP] + NADPH + H(+) = octadecanoyl-[ACP] + NADP(+) [RHEA:41928]
  (2E)-decenoyl-[ACP] + NADPH + H(+) = decanoyl-[ACP] + NADP(+) [RHEA:41864]
  (2E)-dodecenoyl-[ACP] + NADPH + H(+) = dodecanoyl-[ACP] + NADP(+) [RHEA:41880]
  3-oxooctadecanoyl-[ACP] + NADPH + H(+) = (3R)-hydroxyoctadecanoyl-[ACP] + NADP(+) [RHEA:41920]
  (2E)-hexenoyl-[ACP] + NADPH + H(+) = hexanoyl-[ACP] + NADP(+) [RHEA:41832]
  (2E)-hexadecenoyl-[ACP] + NADPH + H(+) = hexadecanoyl-[ACP] + NADP(+) [RHEA:41912]
  holo-[ACP] + acetyl-CoA = acetyl-[ACP] + CoA [RHEA:41788]
  hexadecanoyl-[ACP] + H2O = hexadecanoate + holo-[ACP] + H(+) [RHEA:41932]
Member: [acyl-carrier-protein] S-malonyltransferase (EC 2.3.1.39). Genes: Mcat (PITSOR_R13441, A0A851FBU0)
  holo-[ACP] + malonyl-CoA = malonyl-[ACP] + CoA [RHEA:41792]
Member: very-long-chain (3R)-3-hydroxyacyl-CoA dehydratase (EC 4.2.1.134). Genes: Hacd1 (PITSOR_R14097, A0A851ETB9), Hacd2 (PITSOR_R03226, A0A851ETW6), Hacd3 (PITSOR_R00171, A0A851FL10), Hacd4 (PITSOR_R07071, A0A851FN14)
  a very-long-chain (3R)-3-hydroxyacyl-CoA = a very-long-chain (2E)-enoyl-CoA + H2O [RHEA:45812]
  (3R)-hydroxyhexadecanoyl-CoA = (2E)-hexadecenoyl-CoA + H2O [RHEA:39159]
